Organism: Oryza alta
Source: MapMan bin assignment (PLAZA 5.0)

Genes assigned to this bin (2):
- GWHGAZTO016138
- GWHGAZTO067922

MapMan bin: Protein biosynthesis > organelle machinery > mitochondrial ribosome > small ribosomal subunit proteome > component mtRPS5
Identifier: 17.7.1.2.4
Parent bin: Protein biosynthesis > organelle machinery > mitochondrial ribosome > small ribosomal subunit proteome
